Vesicle trafficking > multi-pathway trafficking regulation > clathrin coated vesicle (CCV) machinery > AP-1 trans-Golgi network cargo adaptor complex
Lotus japonicus, MapMan bin assignment (MapMan store resource 543)

Identifier: 22.5.1.2
Parent bin: Vesicle trafficking > multi-pathway trafficking regulation > clathrin coated vesicle (CCV) machinery
Child terms with annotated genes: Vesicle trafficking > multi-pathway trafficking regulation > clathrin coated vesicle (CCV) machinery > AP-1 trans-Golgi network cargo adaptor complex > large subunit gamma (AP1G) (1); Vesicle trafficking > multi-pathway trafficking regulation > clathrin coated vesicle (CCV) machinery > AP-1 trans-Golgi network cargo adaptor complex > large subunit beta (AP1/2B) (1); Vesicle trafficking > multi-pathway trafficking regulation > clathrin coated vesicle (CCV) machinery > AP-1 trans-Golgi network cargo adaptor complex > medium subunit mu (AP1M) (2); Vesicle trafficking > multi-pathway trafficking regulation > clathrin coated vesicle (CCV) machinery > AP-1 trans-Golgi network cargo adaptor complex > small subunit sigma (AP1S) (2)

Vesicle trafficking > multi-pathway trafficking regulation > clathrin coated vesicle (CCV) machinery > AP-1 trans-Golgi network cargo adaptor complex > large subunit gamma (AP1G) (1):
lotjagi2g1v0318400

Vesicle trafficking > multi-pathway trafficking regulation > clathrin coated vesicle (CCV) machinery > AP-1 trans-Golgi network cargo adaptor complex > large subunit beta (AP1/2B) (1):
lotjagi3g1v0534900

Vesicle trafficking > multi-pathway trafficking regulation > clathrin coated vesicle (CCV) machinery > AP-1 trans-Golgi network cargo adaptor complex > medium subunit mu (AP1M) (2):
- lotjagi2g1v0323900
- lotjagi4g1v0156900

Vesicle trafficking > multi-pathway trafficking regulation > clathrin coated vesicle (CCV) machinery > AP-1 trans-Golgi network cargo adaptor complex > small subunit sigma (AP1S) (2):
- lotjagi1g1v0056300
- lotjagi1g1v0003000
